ecModel (Yeast-Species-GEMs, ec_Schizosaccharomyces_pombe_GEM): Inositol phosphate metabolism (part 3 of 3)
Organism: Schizosaccharomyces pombe
360 reactions and 19 genes.

214. PI 3,5-P2 phosphatase (1-18:0, 2-18:1), cell envelope (No1) (r_3182No1)
   2.5253e-05 prot_O43001 [cytoplasm] + pmet_r_3182 [cell envelope] → phosphate [cell envelope] + 1-phosphatidyl-1D-myo-inositol 3-phosphate (1-18:0, 2-18:1) [cell envelope]
   Genes: INP52

215. PI 3-P phosphatase (1-18:0, 2-18:1), cell envelope (arm) (arm_r_3118)
   H2O + 1-phosphatidyl-1D-myo-inositol 3-phosphate (1-18:0, 2-18:1) → pmet_r_3118  (cell envelope)
   Genes: INP52 or INP53

216. PI 3-P phosphatase (1-18:0, 2-18:1), cell envelope (No1) (r_3118No1)
   2.5253e-05 prot_O43001 [cytoplasm] + pmet_r_3118 [cell envelope] → 1-phosphatidyl-1D-myo-inositol (1-18:0, 2-18:1) [cell envelope] + phosphate [cell envelope]
   Genes: INP52

217. phosphatidylinositol 4-kinase (1-18:0, 2-18:1), cell envelope (arm) (arm_r_2826)
   ATP + 1-phosphatidyl-1D-myo-inositol (1-18:0, 2-18:1) → pmet_r_2826  (cell envelope)
   Genes: LSB6 or STT4

218. phosphatidylinositol 4-kinase (1-18:0, 2-18:1), cell envelope (No1) (r_2826No1)
   0.00010028 prot_Q9UT42 [cytoplasm] + pmet_r_2826 [cell envelope] → H+ [cell envelope] + ADP [cell envelope] + 1-phosphatidyl-1D-myo-inositol 4-phosphate (1-18:0, 2-18:1) [cell envelope]
   Genes: LSB6

219. PI 4-P 5-kinase (1-18:0, 2-18:1), cell envelope (No1) (r_2874No1)
   ATP [cell envelope] + 1-phosphatidyl-1D-myo-inositol 4-phosphate (1-18:0, 2-18:1) [cell envelope] + 0.00015525 prot_O13853 [cytoplasm] → H+ [cell envelope] + ADP [cell envelope] + 1-phosphatidyl-1D-myo-inositol 4,5-bisphosphate (1-18:0, 2-18:1) [cell envelope]
   Genes: MSS4

220. PI 4,5-P2 phosphatase (1-18:0, 2-18:1), cell envelope (arm) (arm_r_3198)
   1-phosphatidyl-1D-myo-inositol 4,5-bisphosphate (1-18:0, 2-18:1) + H2O → pmet_r_3198  (cell envelope)
   Genes: INP51 or INP52 or INP53

221. PI 4,5-P2 phosphatase (1-18:0, 2-18:1), cell envelope (No1) (r_3198No1)
   2.5253e-05 prot_P40559 [cytoplasm] + pmet_r_3198 [cell envelope] → 1-phosphatidyl-1D-myo-inositol 4-phosphate (1-18:0, 2-18:1) [cell envelope] + phosphate [cell envelope]
   Genes: INP51

222. PI 4-P phosphatase (1-18:0, 2-18:1), cell envelope (arm) (arm_r_3150)
   1-phosphatidyl-1D-myo-inositol 4-phosphate (1-18:0, 2-18:1) + H2O → pmet_r_3150  (cell envelope)
   Genes: INP52 or INP53

223. PI 4-P phosphatase (1-18:0, 2-18:1), cell envelope (No1) (r_3150No1)
   2.5253e-05 prot_O43001 [cytoplasm] + pmet_r_3150 [cell envelope] → 1-phosphatidyl-1D-myo-inositol (1-18:0, 2-18:1) [cell envelope] + phosphate [cell envelope]
   Genes: INP52

224. PI 4-P phosphatase (1-18:0, 2-18:1), cell envelope (No2) (r_3150No2)
   2.5253e-05 prot_Q12271 [cytoplasm] + pmet_r_3150 [cell envelope] → 1-phosphatidyl-1D-myo-inositol (1-18:0, 2-18:1) [cell envelope] + phosphate [cell envelope]
   Genes: INP53

225. PI 4,5-P2 phosphatase (1-18:0, 2-18:1), cell envelope (No2) (r_3198No2)
   2.5253e-05 prot_O43001 [cytoplasm] + pmet_r_3198 [cell envelope] → 1-phosphatidyl-1D-myo-inositol 4-phosphate (1-18:0, 2-18:1) [cell envelope] + phosphate [cell envelope]
   Genes: INP52

226. PI 4,5-P2 phosphatase (1-18:0, 2-18:1), cell envelope (No3) (r_3198No3)
   2.5253e-05 prot_Q12271 [cytoplasm] + pmet_r_3198 [cell envelope] → 1-phosphatidyl-1D-myo-inositol 4-phosphate (1-18:0, 2-18:1) [cell envelope] + phosphate [cell envelope]
   Genes: INP53

227. phosphatidylinositol 4-kinase (1-18:0, 2-18:1), cell envelope (No2) (r_2826No2)
   0.00010028 prot_Q9USR3 [cytoplasm] + pmet_r_2826 [cell envelope] → H+ [cell envelope] + ADP [cell envelope] + 1-phosphatidyl-1D-myo-inositol 4-phosphate (1-18:0, 2-18:1) [cell envelope]
   Genes: STT4

228. PI 3-P phosphatase (1-18:0, 2-18:1), cell envelope (No2) (r_3118No2)
   2.5253e-05 prot_Q12271 [cytoplasm] + pmet_r_3118 [cell envelope] → 1-phosphatidyl-1D-myo-inositol (1-18:0, 2-18:1) [cell envelope] + phosphate [cell envelope]
   Genes: INP53

229. PI 3,5-P2 phosphatase (1-18:0, 2-18:1), cell envelope (No2) (r_3182No2)
   2.5253e-05 prot_Q12271 [cytoplasm] + pmet_r_3182 [cell envelope] → phosphate [cell envelope] + 1-phosphatidyl-1D-myo-inositol 3-phosphate (1-18:0, 2-18:1) [cell envelope]
   Genes: INP53

230. PI 3,5-P2 phosphatase (1-18:1, 2-18:1), cell envelope (arm) (arm_r_3183)
   H2O + 1-phosphatidyl-1D-myo-inositol 3,5-bisphosphate (1-18:1, 2-18:1) → pmet_r_3183  (cell envelope)
   Genes: INP52 or INP53

231. PI 3,5-P2 phosphatase (1-18:1, 2-18:1), cell envelope (No1) (r_3183No1)
   2.5253e-05 prot_O43001 [cytoplasm] + pmet_r_3183 [cell envelope] → phosphate [cell envelope] + 1-phosphatidyl-1D-myo-inositol 3-phosphate (1-18:1, 2-18:1) [cell envelope]
   Genes: INP52

232. PI 3-P phosphatase (1-18:1, 2-18:1), cell envelope (arm) (arm_r_3119)
   H2O + 1-phosphatidyl-1D-myo-inositol 3-phosphate (1-18:1, 2-18:1) → pmet_r_3119  (cell envelope)
   Genes: INP52 or INP53

233. PI 3-P phosphatase (1-18:1, 2-18:1), cell envelope (No1) (r_3119No1)
   2.5253e-05 prot_O43001 [cytoplasm] + pmet_r_3119 [cell envelope] → 1-phosphatidyl-1D-myo-inositol (1-18:1, 2-18:1) [cell envelope] + phosphate [cell envelope]
   Genes: INP52

234. phosphatidylinositol 4-kinase (1-18:1, 2-18:1), cell envelope (arm) (arm_r_2827)
   ATP + 1-phosphatidyl-1D-myo-inositol (1-18:1, 2-18:1) → pmet_r_2827  (cell envelope)
   Genes: LSB6 or STT4

235. phosphatidylinositol 4-kinase (1-18:1, 2-18:1), cell envelope (No1) (r_2827No1)
   0.00010028 prot_Q9UT42 [cytoplasm] + pmet_r_2827 [cell envelope] → H+ [cell envelope] + ADP [cell envelope] + 1-phosphatidyl-1D-myo-inositol 4-phosphate (1-18:1, 2-18:1) [cell envelope]
   Genes: LSB6

236. PI 4-P 5-kinase (1-18:1, 2-18:1), cell envelope (No1) (r_2875No1)
   ATP [cell envelope] + 1-phosphatidyl-1D-myo-inositol 4-phosphate (1-18:1, 2-18:1) [cell envelope] + 0.00015525 prot_O13853 [cytoplasm] → H+ [cell envelope] + ADP [cell envelope] + 1-phosphatidyl-1D-myo-inositol 4,5-bisphosphate (1-18:1, 2-18:1) [cell envelope]
   Genes: MSS4

237. PI 4,5-P2 phosphatase (1-18:1, 2-18:1), cell envelope (arm) (arm_r_3199)
   1-phosphatidyl-1D-myo-inositol 4,5-bisphosphate (1-18:1, 2-18:1) + H2O → pmet_r_3199  (cell envelope)
   Genes: INP51 or INP52 or INP53

238. PI 4,5-P2 phosphatase (1-18:1, 2-18:1), cell envelope (No1) (r_3199No1)
   2.5253e-05 prot_P40559 [cytoplasm] + pmet_r_3199 [cell envelope] → 1-phosphatidyl-1D-myo-inositol 4-phosphate (1-18:1, 2-18:1) [cell envelope] + phosphate [cell envelope]
   Genes: INP51

239. PI 4-P phosphatase (1-18:1, 2-18:1), cell envelope (arm) (arm_r_3151)
   1-phosphatidyl-1D-myo-inositol 4-phosphate (1-18:1, 2-18:1) + H2O → pmet_r_3151  (cell envelope)
   Genes: INP52 or INP53

240. PI 4-P phosphatase (1-18:1, 2-18:1), cell envelope (No1) (r_3151No1)
   2.5253e-05 prot_O43001 [cytoplasm] + pmet_r_3151 [cell envelope] → 1-phosphatidyl-1D-myo-inositol (1-18:1, 2-18:1) [cell envelope] + phosphate [cell envelope]
   Genes: INP52

241. PI 4-P phosphatase (1-18:1, 2-18:1), cell envelope (No2) (r_3151No2)
   2.5253e-05 prot_Q12271 [cytoplasm] + pmet_r_3151 [cell envelope] → 1-phosphatidyl-1D-myo-inositol (1-18:1, 2-18:1) [cell envelope] + phosphate [cell envelope]
   Genes: INP53

242. PI 4,5-P2 phosphatase (1-18:1, 2-18:1), cell envelope (No2) (r_3199No2)
   2.5253e-05 prot_O43001 [cytoplasm] + pmet_r_3199 [cell envelope] → 1-phosphatidyl-1D-myo-inositol 4-phosphate (1-18:1, 2-18:1) [cell envelope] + phosphate [cell envelope]
   Genes: INP52

243. PI 4,5-P2 phosphatase (1-18:1, 2-18:1), cell envelope (No3) (r_3199No3)
   2.5253e-05 prot_Q12271 [cytoplasm] + pmet_r_3199 [cell envelope] → 1-phosphatidyl-1D-myo-inositol 4-phosphate (1-18:1, 2-18:1) [cell envelope] + phosphate [cell envelope]
   Genes: INP53

244. phosphatidylinositol 4-kinase (1-18:1, 2-18:1), cell envelope (No2) (r_2827No2)
   0.00010028 prot_Q9USR3 [cytoplasm] + pmet_r_2827 [cell envelope] → H+ [cell envelope] + ADP [cell envelope] + 1-phosphatidyl-1D-myo-inositol 4-phosphate (1-18:1, 2-18:1) [cell envelope]
   Genes: STT4

245. PI 3-P phosphatase (1-18:1, 2-18:1), cell envelope (No2) (r_3119No2)
   2.5253e-05 prot_Q12271 [cytoplasm] + pmet_r_3119 [cell envelope] → 1-phosphatidyl-1D-myo-inositol (1-18:1, 2-18:1) [cell envelope] + phosphate [cell envelope]
   Genes: INP53

246. PI 3,5-P2 phosphatase (1-18:1, 2-18:1), cell envelope (No2) (r_3183No2)
   2.5253e-05 prot_Q12271 [cytoplasm] + pmet_r_3183 [cell envelope] → phosphate [cell envelope] + 1-phosphatidyl-1D-myo-inositol 3-phosphate (1-18:1, 2-18:1) [cell envelope]
   Genes: INP53

247. PI 3,5-P2 phosphatase (1-16:0, 2-16:1), cytoplasm (arm) (arm_r_3184)
   H2O + 1-phosphatidyl-1D-myo-inositol 3,5-bisphosphate (1-16:0, 2-16:1) → pmet_r_3184  (cytoplasm)
   Genes: INP52 or INP53

248. PI 3,5-P2 phosphatase (1-16:0, 2-16:1), cytoplasm (No1) (r_3184No1)
   2.5253e-05 prot_O43001 + pmet_r_3184 → phosphate + 1-phosphatidyl-1D-myo-inositol 3-phosphate (1-16:0, 2-16:1)  (cytoplasm)
   Genes: INP52

249. PI 3-P phosphatase (1-16:0, 2-16:1), cytoplasm (arm) (arm_r_3120)
   H2O + 1-phosphatidyl-1D-myo-inositol 3-phosphate (1-16:0, 2-16:1) → pmet_r_3120  (cytoplasm)
   Genes: YMR1 or INP52 or INP53

250. PI 3-P phosphatase (1-16:0, 2-16:1), cytoplasm (No1) (r_3120No1)
   pmet_r_3120 + 2.5253e-05 prot_O13819 → phosphate + 1-phosphatidyl-1D-myo-inositol (1-16:0, 2-16:1)  (cytoplasm)
   Genes: YMR1

251. PI 3-P phosphatase (1-16:0, 2-16:1), cytoplasm (No2) (r_3120No2)
   2.5253e-05 prot_O43001 + pmet_r_3120 → phosphate + 1-phosphatidyl-1D-myo-inositol (1-16:0, 2-16:1)  (cytoplasm)
   Genes: INP52

252. PI 3-P phosphatase (1-16:0, 2-16:1), cytoplasm (No3) (r_3120No3)
   2.5253e-05 prot_Q12271 + pmet_r_3120 → phosphate + 1-phosphatidyl-1D-myo-inositol (1-16:0, 2-16:1)  (cytoplasm)
   Genes: INP53

253. PI 3,5-P2 phosphatase (1-16:0, 2-16:1), cytoplasm (No2) (r_3184No2)
   2.5253e-05 prot_Q12271 + pmet_r_3184 → phosphate + 1-phosphatidyl-1D-myo-inositol 3-phosphate (1-16:0, 2-16:1)  (cytoplasm)
   Genes: INP53

254. PI 3,5-P2 phosphatase (1-16:1, 2-16:1), cytoplasm (arm) (arm_r_3185)
   H2O + 1-phosphatidyl-1D-myo-inositol 3,5-bisphosphate (1-16:1, 2-16:1) → pmet_r_3185  (cytoplasm)
   Genes: INP52 or INP53

255. PI 3,5-P2 phosphatase (1-16:1, 2-16:1), cytoplasm (No1) (r_3185No1)
   2.5253e-05 prot_O43001 + pmet_r_3185 → phosphate + 1-phosphatidyl-1D-myo-inositol 3-phosphate (1-16:1, 2-16:1)  (cytoplasm)
   Genes: INP52

256. PI 3-P phosphatase (1-16:1, 2-16:1), cytoplasm (arm) (arm_r_3121)
   H2O + 1-phosphatidyl-1D-myo-inositol 3-phosphate (1-16:1, 2-16:1) → pmet_r_3121  (cytoplasm)
   Genes: YMR1 or INP52 or INP53

257. PI 3-P phosphatase (1-16:1, 2-16:1), cytoplasm (No1) (r_3121No1)
   2.5253e-05 prot_O13819 + pmet_r_3121 → phosphate + 1-phosphatidyl-1D-myo-inositol (1-16:1, 2-16:1)  (cytoplasm)
   Genes: YMR1

258. PI 3-P phosphatase (1-16:1, 2-16:1), cytoplasm (No2) (r_3121No2)
   2.5253e-05 prot_O43001 + pmet_r_3121 → phosphate + 1-phosphatidyl-1D-myo-inositol (1-16:1, 2-16:1)  (cytoplasm)
   Genes: INP52

259. PI 3-P phosphatase (1-16:1, 2-16:1), cytoplasm (No3) (r_3121No3)
   2.5253e-05 prot_Q12271 + pmet_r_3121 → phosphate + 1-phosphatidyl-1D-myo-inositol (1-16:1, 2-16:1)  (cytoplasm)
   Genes: INP53

260. PI 3,5-P2 phosphatase (1-16:1, 2-16:1), cytoplasm (No2) (r_3185No2)
   2.5253e-05 prot_Q12271 + pmet_r_3185 → phosphate + 1-phosphatidyl-1D-myo-inositol 3-phosphate (1-16:1, 2-16:1)  (cytoplasm)
   Genes: INP53

261. PI 3,5-P2 phosphatase (1-18:0, 2-16:1), cytoplasm (arm) (arm_r_3186)
   H2O + 1-phosphatidyl-1D-myo-inositol 3,5-bisphosphate (1-18:0, 2-16:1) → pmet_r_3186  (cytoplasm)
   Genes: INP52 or INP53

262. PI 3,5-P2 phosphatase (1-18:0, 2-16:1), cytoplasm (No1) (r_3186No1)
   2.5253e-05 prot_O43001 + pmet_r_3186 → phosphate + 1-phosphatidyl-1D-myo-inositol 3-phosphate (1-18:0, 2-16:1)  (cytoplasm)
   Genes: INP52

263. PI 3-P phosphatase (1-18:0, 2-16:1), cytoplasm (arm) (arm_r_3122)
   H2O + 1-phosphatidyl-1D-myo-inositol 3-phosphate (1-18:0, 2-16:1) → pmet_r_3122  (cytoplasm)
   Genes: YMR1 or INP52 or INP53

264. PI 3-P phosphatase (1-18:0, 2-16:1), cytoplasm (No1) (r_3122No1)
   2.5253e-05 prot_O13819 + pmet_r_3122 → phosphate + 1-phosphatidyl-1D-myo-inositol (1-18:0, 2-16:1)  (cytoplasm)
   Genes: YMR1

265. PI 3-P phosphatase (1-18:0, 2-16:1), cytoplasm (No2) (r_3122No2)
   2.5253e-05 prot_O43001 + pmet_r_3122 → phosphate + 1-phosphatidyl-1D-myo-inositol (1-18:0, 2-16:1)  (cytoplasm)
   Genes: INP52

266. PI 3-P phosphatase (1-18:0, 2-16:1), cytoplasm (No3) (r_3122No3)
   2.5253e-05 prot_Q12271 + pmet_r_3122 → phosphate + 1-phosphatidyl-1D-myo-inositol (1-18:0, 2-16:1)  (cytoplasm)
   Genes: INP53

267. PI 3,5-P2 phosphatase (1-18:0, 2-16:1), cytoplasm (No2) (r_3186No2)
   2.5253e-05 prot_Q12271 + pmet_r_3186 → phosphate + 1-phosphatidyl-1D-myo-inositol 3-phosphate (1-18:0, 2-16:1)  (cytoplasm)
   Genes: INP53

268. PI 3,5-P2 phosphatase (1-18:1, 2-16:1), cytoplasm (arm) (arm_r_3187)
   H2O + 1-phosphatidyl-1D-myo-inositol 3,5-bisphosphate (1-18:1, 2-16:1) → pmet_r_3187  (cytoplasm)
   Genes: INP52 or INP53

269. PI 3,5-P2 phosphatase (1-18:1, 2-16:1), cytoplasm (No1) (r_3187No1)
   2.5253e-05 prot_O43001 + pmet_r_3187 → phosphate + 1-phosphatidyl-1D-myo-inositol 3-phosphate (1-18:1, 2-16:1)  (cytoplasm)
   Genes: INP52

270. PI 3-P phosphatase (1-18:1, 2-16:1), cytoplasm (arm) (arm_r_3123)
   H2O + 1-phosphatidyl-1D-myo-inositol 3-phosphate (1-18:1, 2-16:1) → pmet_r_3123  (cytoplasm)
   Genes: YMR1 or INP52 or INP53

271. PI 3-P phosphatase (1-18:1, 2-16:1), cytoplasm (No1) (r_3123No1)
   2.5253e-05 prot_O13819 + pmet_r_3123 → phosphate + 1-phosphatidyl-1D-myo-inositol (1-18:1, 2-16:1)  (cytoplasm)
   Genes: YMR1

272. PI 3-P phosphatase (1-18:1, 2-16:1), cytoplasm (No2) (r_3123No2)
   2.5253e-05 prot_O43001 + pmet_r_3123 → phosphate + 1-phosphatidyl-1D-myo-inositol (1-18:1, 2-16:1)  (cytoplasm)
   Genes: INP52

273. PI 3-P phosphatase (1-18:1, 2-16:1), cytoplasm (No3) (r_3123No3)
   2.5253e-05 prot_Q12271 + pmet_r_3123 → phosphate + 1-phosphatidyl-1D-myo-inositol (1-18:1, 2-16:1)  (cytoplasm)
   Genes: INP53

274. PI 3,5-P2 phosphatase (1-18:1, 2-16:1), cytoplasm (No2) (r_3187No2)
   2.5253e-05 prot_Q12271 + pmet_r_3187 → phosphate + 1-phosphatidyl-1D-myo-inositol 3-phosphate (1-18:1, 2-16:1)  (cytoplasm)
   Genes: INP53

275. PI 3,5-P2 phosphatase (1-16:0, 2-18:1), cytoplasm (arm) (arm_r_3188)
   H2O + 1-phosphatidyl-1D-myo-inositol 3,5-bisphosphate (1-16:0, 2-18:1) → pmet_r_3188  (cytoplasm)
   Genes: INP52 or INP53

276. PI 3,5-P2 phosphatase (1-16:0, 2-18:1), cytoplasm (No1) (r_3188No1)
   2.5253e-05 prot_O43001 + pmet_r_3188 → phosphate + 1-phosphatidyl-1D-myo-inositol 3-phosphate (1-16:0, 2-18:1)  (cytoplasm)
   Genes: INP52

277. PI 3-P phosphatase (1-16:0, 2-18:1), cytoplasm (arm) (arm_r_3124)
   H2O + 1-phosphatidyl-1D-myo-inositol 3-phosphate (1-16:0, 2-18:1) → pmet_r_3124  (cytoplasm)
   Genes: YMR1 or INP52 or INP53

278. PI 3-P phosphatase (1-16:0, 2-18:1), cytoplasm (No1) (r_3124No1)
   2.5253e-05 prot_O13819 + pmet_r_3124 → phosphate + 1-phosphatidyl-1D-myo-inositol (1-16:0, 2-18:1)  (cytoplasm)
   Genes: YMR1

279. PI 3-P phosphatase (1-16:0, 2-18:1), cytoplasm (No2) (r_3124No2)
   2.5253e-05 prot_O43001 + pmet_r_3124 → phosphate + 1-phosphatidyl-1D-myo-inositol (1-16:0, 2-18:1)  (cytoplasm)
   Genes: INP52

280. PI 3-P phosphatase (1-16:0, 2-18:1), cytoplasm (No3) (r_3124No3)
   2.5253e-05 prot_Q12271 + pmet_r_3124 → phosphate + 1-phosphatidyl-1D-myo-inositol (1-16:0, 2-18:1)  (cytoplasm)
   Genes: INP53

281. PI 3,5-P2 phosphatase (1-16:0, 2-18:1), cytoplasm (No2) (r_3188No2)
   2.5253e-05 prot_Q12271 + pmet_r_3188 → phosphate + 1-phosphatidyl-1D-myo-inositol 3-phosphate (1-16:0, 2-18:1)  (cytoplasm)
   Genes: INP53

282. PI 3,5-P2 phosphatase (1-16:1, 2-18:1), cytoplasm (arm) (arm_r_3189)
   H2O + 1-phosphatidyl-1D-myo-inositol 3,5-bisphosphate (1-16:1, 2-18:1) → pmet_r_3189  (cytoplasm)
   Genes: INP52 or INP53

283. PI 3,5-P2 phosphatase (1-16:1, 2-18:1), cytoplasm (No1) (r_3189No1)
   2.5253e-05 prot_O43001 + pmet_r_3189 → phosphate + 1-phosphatidyl-1D-myo-inositol 3-phosphate (1-16:1, 2-18:1)  (cytoplasm)
   Genes: INP52

284. PI 3-P phosphatase (1-16:1, 2-18:1), cytoplasm (arm) (arm_r_3125)
   H2O + 1-phosphatidyl-1D-myo-inositol 3-phosphate (1-16:1, 2-18:1) → pmet_r_3125  (cytoplasm)
   Genes: YMR1 or INP52 or INP53

285. PI 3-P phosphatase (1-16:1, 2-18:1), cytoplasm (No1) (r_3125No1)
   2.5253e-05 prot_O13819 + pmet_r_3125 → phosphate + 1-phosphatidyl-1D-myo-inositol (1-16:1, 2-18:1)  (cytoplasm)
   Genes: YMR1

286. PI 3-P phosphatase (1-16:1, 2-18:1), cytoplasm (No2) (r_3125No2)
   2.5253e-05 prot_O43001 + pmet_r_3125 → phosphate + 1-phosphatidyl-1D-myo-inositol (1-16:1, 2-18:1)  (cytoplasm)
   Genes: INP52

287. PI 3-P phosphatase (1-16:1, 2-18:1), cytoplasm (No3) (r_3125No3)
   2.5253e-05 prot_Q12271 + pmet_r_3125 → phosphate + 1-phosphatidyl-1D-myo-inositol (1-16:1, 2-18:1)  (cytoplasm)
   Genes: INP53

288. PI 3,5-P2 phosphatase (1-16:1, 2-18:1), cytoplasm (No2) (r_3189No2)
   2.5253e-05 prot_Q12271 + pmet_r_3189 → phosphate + 1-phosphatidyl-1D-myo-inositol 3-phosphate (1-16:1, 2-18:1)  (cytoplasm)
   Genes: INP53

289. PI 3,5-P2 phosphatase (1-18:0, 2-18:1), cytoplasm (arm) (arm_r_3190)
   H2O + 1-phosphatidyl-1D-myo-inositol 3,5-bisphosphate (1-18:0, 2-18:1) → pmet_r_3190  (cytoplasm)
   Genes: INP52 or INP53

290. PI 3,5-P2 phosphatase (1-18:0, 2-18:1), cytoplasm (No1) (r_3190No1)
   2.5253e-05 prot_O43001 + pmet_r_3190 → phosphate + 1-phosphatidyl-1D-myo-inositol 3-phosphate (1-18:0, 2-18:1)  (cytoplasm)
   Genes: INP52

291. PI 3-P phosphatase (1-18:0, 2-18:1), cytoplasm (arm) (arm_r_3126)
   H2O + 1-phosphatidyl-1D-myo-inositol 3-phosphate (1-18:0, 2-18:1) → pmet_r_3126  (cytoplasm)
   Genes: YMR1 or INP52 or INP53

292. PI 3-P phosphatase (1-18:0, 2-18:1), cytoplasm (No1) (r_3126No1)
   2.5253e-05 prot_O13819 + pmet_r_3126 → phosphate + 1-phosphatidyl-1D-myo-inositol (1-18:0, 2-18:1)  (cytoplasm)
   Genes: YMR1

293. PI 3-P phosphatase (1-18:0, 2-18:1), cytoplasm (No2) (r_3126No2)
   2.5253e-05 prot_O43001 + pmet_r_3126 → phosphate + 1-phosphatidyl-1D-myo-inositol (1-18:0, 2-18:1)  (cytoplasm)
   Genes: INP52

294. PI 3-P phosphatase (1-18:0, 2-18:1), cytoplasm (No3) (r_3126No3)
   2.5253e-05 prot_Q12271 + pmet_r_3126 → phosphate + 1-phosphatidyl-1D-myo-inositol (1-18:0, 2-18:1)  (cytoplasm)
   Genes: INP53

295. PI 3,5-P2 phosphatase (1-18:0, 2-18:1), cytoplasm (No2) (r_3190No2)
   2.5253e-05 prot_Q12271 + pmet_r_3190 → phosphate + 1-phosphatidyl-1D-myo-inositol 3-phosphate (1-18:0, 2-18:1)  (cytoplasm)
   Genes: INP53

296. PI 3,5-P2 phosphatase (1-18:1, 2-18:1), cytoplasm (arm) (arm_r_3191)
   H2O + 1-phosphatidyl-1D-myo-inositol 3,5-bisphosphate (1-18:1, 2-18:1) → pmet_r_3191  (cytoplasm)
   Genes: INP52 or INP53

297. PI 3,5-P2 phosphatase (1-18:1, 2-18:1), cytoplasm (No1) (r_3191No1)
   2.5253e-05 prot_O43001 + pmet_r_3191 → phosphate + 1-phosphatidyl-1D-myo-inositol 3-phosphate (1-18:1, 2-18:1)  (cytoplasm)
   Genes: INP52

298. PI 3-P phosphatase (1-18:1, 2-18:1), cytoplasm (arm) (arm_r_3127)
   H2O + 1-phosphatidyl-1D-myo-inositol 3-phosphate (1-18:1, 2-18:1) → pmet_r_3127  (cytoplasm)
   Genes: YMR1 or INP52 or INP53

299. PI 3-P phosphatase (1-18:1, 2-18:1), cytoplasm (No1) (r_3127No1)
   2.5253e-05 prot_O13819 + pmet_r_3127 → phosphate + 1-phosphatidyl-1D-myo-inositol (1-18:1, 2-18:1)  (cytoplasm)
   Genes: YMR1

300. PI 3-P phosphatase (1-18:1, 2-18:1), cytoplasm (No2) (r_3127No2)
   2.5253e-05 prot_O43001 + pmet_r_3127 → phosphate + 1-phosphatidyl-1D-myo-inositol (1-18:1, 2-18:1)  (cytoplasm)
   Genes: INP52

301. PI 3-P phosphatase (1-18:1, 2-18:1), cytoplasm (No3) (r_3127No3)
   2.5253e-05 prot_Q12271 + pmet_r_3127 → phosphate + 1-phosphatidyl-1D-myo-inositol (1-18:1, 2-18:1)  (cytoplasm)
   Genes: INP53

302. PI 3,5-P2 phosphatase (1-18:1, 2-18:1), cytoplasm (No2) (r_3191No2)
   2.5253e-05 prot_Q12271 + pmet_r_3191 → phosphate + 1-phosphatidyl-1D-myo-inositol 3-phosphate (1-18:1, 2-18:1)  (cytoplasm)
   Genes: INP53

303. PI 4,5-P2 phosphatase (1-16:0, 2-16:1), cytoplasm (arm) (arm_r_3200)
   H2O + 1-phosphatidyl-1D-myo-inositol 4,5-bisphosphate (1-16:0, 2-16:1) → pmet_r_3200  (cytoplasm)
   Genes: INP51 or INP52 or INP53

304. PI 4,5-P2 phosphatase (1-16:0, 2-16:1), cytoplasm (No1) (r_3200No1)
   2.5253e-05 prot_P40559 + pmet_r_3200 → phosphate + 1-phosphatidyl-1D-myo-inositol 4-phosphate (1-16:0, 2-16:1)  (cytoplasm)
   Genes: INP51

305. PI 4-P phosphatase (1-16:0, 2-16:1), cytoplasm (arm) (arm_r_3152)
   H2O + 1-phosphatidyl-1D-myo-inositol 4-phosphate (1-16:0, 2-16:1) → pmet_r_3152  (cytoplasm)
   Genes: INP52 or INP53

306. PI 4-P phosphatase (1-16:0, 2-16:1), cytoplasm (No1) (r_3152No1)
   2.5253e-05 prot_O43001 + pmet_r_3152 → phosphate + 1-phosphatidyl-1D-myo-inositol (1-16:0, 2-16:1)  (cytoplasm)
   Genes: INP52

307. PI 4-P phosphatase (1-16:0, 2-16:1), cytoplasm (No2) (r_3152No2)
   2.5253e-05 prot_Q12271 + pmet_r_3152 → phosphate + 1-phosphatidyl-1D-myo-inositol (1-16:0, 2-16:1)  (cytoplasm)
   Genes: INP53

308. PI 4,5-P2 phosphatase (1-16:0, 2-16:1), cytoplasm (No2) (r_3200No2)
   2.5253e-05 prot_O43001 + pmet_r_3200 → phosphate + 1-phosphatidyl-1D-myo-inositol 4-phosphate (1-16:0, 2-16:1)  (cytoplasm)
   Genes: INP52

309. PI 4,5-P2 phosphatase (1-16:0, 2-16:1), cytoplasm (No3) (r_3200No3)
   2.5253e-05 prot_Q12271 + pmet_r_3200 → phosphate + 1-phosphatidyl-1D-myo-inositol 4-phosphate (1-16:0, 2-16:1)  (cytoplasm)
   Genes: INP53

310. PI 4,5-P2 phosphatase (1-16:1, 2-16:1), cytoplasm (arm) (arm_r_3201)
   H2O + 1-phosphatidyl-1D-myo-inositol 4,5-bisphosphate (1-16:1, 2-16:1) → pmet_r_3201  (cytoplasm)
   Genes: INP51 or INP52 or INP53

311. PI 4,5-P2 phosphatase (1-16:1, 2-16:1), cytoplasm (No1) (r_3201No1)
   2.5253e-05 prot_P40559 + pmet_r_3201 → phosphate + 1-phosphatidyl-1D-myo-inositol 4-phosphate (1-16:1, 2-16:1)  (cytoplasm)
   Genes: INP51

312. PI 4-P phosphatase (1-16:1, 2-16:1), cytoplasm (arm) (arm_r_3153)
   H2O + 1-phosphatidyl-1D-myo-inositol 4-phosphate (1-16:1, 2-16:1) → pmet_r_3153  (cytoplasm)
   Genes: INP52 or INP53

313. PI 4-P phosphatase (1-16:1, 2-16:1), cytoplasm (No1) (r_3153No1)
   2.5253e-05 prot_O43001 + pmet_r_3153 → phosphate + 1-phosphatidyl-1D-myo-inositol (1-16:1, 2-16:1)  (cytoplasm)
   Genes: INP52

314. PI 4-P phosphatase (1-16:1, 2-16:1), cytoplasm (No2) (r_3153No2)
   2.5253e-05 prot_Q12271 + pmet_r_3153 → phosphate + 1-phosphatidyl-1D-myo-inositol (1-16:1, 2-16:1)  (cytoplasm)
   Genes: INP53

315. PI 4,5-P2 phosphatase (1-16:1, 2-16:1), cytoplasm (No2) (r_3201No2)
   2.5253e-05 prot_O43001 + pmet_r_3201 → phosphate + 1-phosphatidyl-1D-myo-inositol 4-phosphate (1-16:1, 2-16:1)  (cytoplasm)
   Genes: INP52

316. PI 4,5-P2 phosphatase (1-16:1, 2-16:1), cytoplasm (No3) (r_3201No3)
   2.5253e-05 prot_Q12271 + pmet_r_3201 → phosphate + 1-phosphatidyl-1D-myo-inositol 4-phosphate (1-16:1, 2-16:1)  (cytoplasm)
   Genes: INP53

317. PI 4,5-P2 phosphatase (1-18:0, 2-16:1), cytoplasm (arm) (arm_r_3202)
   H2O + 1-phosphatidyl-1D-myo-inositol 4,5-bisphosphate (1-18:0, 2-16:1) → pmet_r_3202  (cytoplasm)
   Genes: INP51 or INP52 or INP53

318. PI 4,5-P2 phosphatase (1-18:0, 2-16:1), cytoplasm (No1) (r_3202No1)
   2.5253e-05 prot_P40559 + pmet_r_3202 → phosphate + 1-phosphatidyl-1D-myo-inositol 4-phosphate (1-18:0, 2-16:1)  (cytoplasm)
   Genes: INP51

319. PI 4-P phosphatase (1-18:0, 2-16:1), cytoplasm (arm) (arm_r_3154)
   H2O + 1-phosphatidyl-1D-myo-inositol 4-phosphate (1-18:0, 2-16:1) → pmet_r_3154  (cytoplasm)
   Genes: INP52 or INP53

320. PI 4-P phosphatase (1-18:0, 2-16:1), cytoplasm (No1) (r_3154No1)
   2.5253e-05 prot_O43001 + pmet_r_3154 → phosphate + 1-phosphatidyl-1D-myo-inositol (1-18:0, 2-16:1)  (cytoplasm)
   Genes: INP52

321. PI 4-P phosphatase (1-18:0, 2-16:1), cytoplasm (No2) (r_3154No2)
   2.5253e-05 prot_Q12271 + pmet_r_3154 → phosphate + 1-phosphatidyl-1D-myo-inositol (1-18:0, 2-16:1)  (cytoplasm)
   Genes: INP53

322. PI 4,5-P2 phosphatase (1-18:0, 2-16:1), cytoplasm (No2) (r_3202No2)
   2.5253e-05 prot_O43001 + pmet_r_3202 → phosphate + 1-phosphatidyl-1D-myo-inositol 4-phosphate (1-18:0, 2-16:1)  (cytoplasm)
   Genes: INP52

323. PI 4,5-P2 phosphatase (1-18:0, 2-16:1), cytoplasm (No3) (r_3202No3)
   2.5253e-05 prot_Q12271 + pmet_r_3202 → phosphate + 1-phosphatidyl-1D-myo-inositol 4-phosphate (1-18:0, 2-16:1)  (cytoplasm)
   Genes: INP53

324. PI 4,5-P2 phosphatase (1-18:1, 2-16:1), cytoplasm (arm) (arm_r_3203)
   H2O + 1-phosphatidyl-1D-myo-inositol 4,5-bisphosphate (1-18:1, 2-16:1) → pmet_r_3203  (cytoplasm)
   Genes: INP51 or INP52 or INP53

325. PI 4,5-P2 phosphatase (1-18:1, 2-16:1), cytoplasm (No1) (r_3203No1)
   2.5253e-05 prot_P40559 + pmet_r_3203 → phosphate + 1-phosphatidyl-1D-myo-inositol 4-phosphate (1-18:1, 2-16:1)  (cytoplasm)
   Genes: INP51

326. PI 4-P phosphatase (1-18:1, 2-16:1), cytoplasm (arm) (arm_r_3155)
   H2O + 1-phosphatidyl-1D-myo-inositol 4-phosphate (1-18:1, 2-16:1) → pmet_r_3155  (cytoplasm)
   Genes: INP52 or INP53

327. PI 4-P phosphatase (1-18:1, 2-16:1), cytoplasm (No1) (r_3155No1)
   2.5253e-05 prot_O43001 + pmet_r_3155 → phosphate + 1-phosphatidyl-1D-myo-inositol (1-18:1, 2-16:1)  (cytoplasm)
   Genes: INP52

328. PI 4-P phosphatase (1-18:1, 2-16:1), cytoplasm (No2) (r_3155No2)
   2.5253e-05 prot_Q12271 + pmet_r_3155 → phosphate + 1-phosphatidyl-1D-myo-inositol (1-18:1, 2-16:1)  (cytoplasm)
   Genes: INP53

329. PI 4,5-P2 phosphatase (1-18:1, 2-16:1), cytoplasm (No2) (r_3203No2)
   2.5253e-05 prot_O43001 + pmet_r_3203 → phosphate + 1-phosphatidyl-1D-myo-inositol 4-phosphate (1-18:1, 2-16:1)  (cytoplasm)
   Genes: INP52

330. PI 4,5-P2 phosphatase (1-18:1, 2-16:1), cytoplasm (No3) (r_3203No3)
   2.5253e-05 prot_Q12271 + pmet_r_3203 → phosphate + 1-phosphatidyl-1D-myo-inositol 4-phosphate (1-18:1, 2-16:1)  (cytoplasm)
   Genes: INP53

331. PI 4,5-P2 phosphatase (1-16:0, 2-18:1), cytoplasm (arm) (arm_r_3204)
   H2O + 1-phosphatidyl-1D-myo-inositol 4,5-bisphosphate (1-16:0, 2-18:1) → pmet_r_3204  (cytoplasm)
   Genes: INP51 or INP52 or INP53

332. PI 4,5-P2 phosphatase (1-16:0, 2-18:1), cytoplasm (No1) (r_3204No1)
   2.5253e-05 prot_P40559 + pmet_r_3204 → phosphate + 1-phosphatidyl-1D-myo-inositol 4-phosphate (1-16:0, 2-18:1)  (cytoplasm)
   Genes: INP51

333. PI 4-P phosphatase (1-16:0, 2-18:1), cytoplasm (arm) (arm_r_3156)
   H2O + 1-phosphatidyl-1D-myo-inositol 4-phosphate (1-16:0, 2-18:1) → pmet_r_3156  (cytoplasm)
   Genes: INP52 or INP53

334. PI 4-P phosphatase (1-16:0, 2-18:1), cytoplasm (No1) (r_3156No1)
   2.5253e-05 prot_O43001 + pmet_r_3156 → phosphate + 1-phosphatidyl-1D-myo-inositol (1-16:0, 2-18:1)  (cytoplasm)
   Genes: INP52

335. PI 4-P phosphatase (1-16:0, 2-18:1), cytoplasm (No2) (r_3156No2)
   2.5253e-05 prot_Q12271 + pmet_r_3156 → phosphate + 1-phosphatidyl-1D-myo-inositol (1-16:0, 2-18:1)  (cytoplasm)
   Genes: INP53

336. PI 4,5-P2 phosphatase (1-16:0, 2-18:1), cytoplasm (No2) (r_3204No2)
   2.5253e-05 prot_O43001 + pmet_r_3204 → phosphate + 1-phosphatidyl-1D-myo-inositol 4-phosphate (1-16:0, 2-18:1)  (cytoplasm)
   Genes: INP52

337. PI 4,5-P2 phosphatase (1-16:0, 2-18:1), cytoplasm (No3) (r_3204No3)
   2.5253e-05 prot_Q12271 + pmet_r_3204 → phosphate + 1-phosphatidyl-1D-myo-inositol 4-phosphate (1-16:0, 2-18:1)  (cytoplasm)
   Genes: INP53

338. PI 4,5-P2 phosphatase (1-16:1, 2-18:1), cytoplasm (arm) (arm_r_3205)
   H2O + 1-phosphatidyl-1D-myo-inositol 4,5-bisphosphate (1-16:1, 2-18:1) → pmet_r_3205  (cytoplasm)
   Genes: INP51 or INP52 or INP53

339. PI 4,5-P2 phosphatase (1-16:1, 2-18:1), cytoplasm (No1) (r_3205No1)
   2.5253e-05 prot_P40559 + pmet_r_3205 → phosphate + 1-phosphatidyl-1D-myo-inositol 4-phosphate (1-16:1, 2-18:1)  (cytoplasm)
   Genes: INP51

340. PI 4-P phosphatase (1-16:1, 2-18:1), cytoplasm (arm) (arm_r_3157)
   H2O + 1-phosphatidyl-1D-myo-inositol 4-phosphate (1-16:1, 2-18:1) → pmet_r_3157  (cytoplasm)
   Genes: INP52 or INP53

341. PI 4-P phosphatase (1-16:1, 2-18:1), cytoplasm (No1) (r_3157No1)
   2.5253e-05 prot_O43001 + pmet_r_3157 → phosphate + 1-phosphatidyl-1D-myo-inositol (1-16:1, 2-18:1)  (cytoplasm)
   Genes: INP52

342. PI 4-P phosphatase (1-16:1, 2-18:1), cytoplasm (No2) (r_3157No2)
   2.5253e-05 prot_Q12271 + pmet_r_3157 → phosphate + 1-phosphatidyl-1D-myo-inositol (1-16:1, 2-18:1)  (cytoplasm)
   Genes: INP53

343. PI 4,5-P2 phosphatase (1-16:1, 2-18:1), cytoplasm (No2) (r_3205No2)
   2.5253e-05 prot_O43001 + pmet_r_3205 → phosphate + 1-phosphatidyl-1D-myo-inositol 4-phosphate (1-16:1, 2-18:1)  (cytoplasm)
   Genes: INP52

344. PI 4,5-P2 phosphatase (1-16:1, 2-18:1), cytoplasm (No3) (r_3205No3)
   2.5253e-05 prot_Q12271 + pmet_r_3205 → phosphate + 1-phosphatidyl-1D-myo-inositol 4-phosphate (1-16:1, 2-18:1)  (cytoplasm)
   Genes: INP53

345. PI 4,5-P2 phosphatase (1-18:0, 2-18:1), cytoplasm (arm) (arm_r_3206)
   H2O + 1-phosphatidyl-1D-myo-inositol 4,5-bisphosphate (1-18:0, 2-18:1) → pmet_r_3206  (cytoplasm)
   Genes: INP51 or INP52 or INP53

346. PI 4,5-P2 phosphatase (1-18:0, 2-18:1), cytoplasm (No1) (r_3206No1)
   2.5253e-05 prot_P40559 + pmet_r_3206 → phosphate + 1-phosphatidyl-1D-myo-inositol 4-phosphate (1-18:0, 2-18:1)  (cytoplasm)
   Genes: INP51

347. PI 4-P phosphatase (1-18:0, 2-18:1), cytoplasm (arm) (arm_r_3158)
   H2O + 1-phosphatidyl-1D-myo-inositol 4-phosphate (1-18:0, 2-18:1) → pmet_r_3158  (cytoplasm)
   Genes: INP52 or INP53

348. PI 4-P phosphatase (1-18:0, 2-18:1), cytoplasm (No1) (r_3158No1)
   2.5253e-05 prot_O43001 + pmet_r_3158 → phosphate + 1-phosphatidyl-1D-myo-inositol (1-18:0, 2-18:1)  (cytoplasm)
   Genes: INP52

349. PI 4-P phosphatase (1-18:0, 2-18:1), cytoplasm (No2) (r_3158No2)
   2.5253e-05 prot_Q12271 + pmet_r_3158 → phosphate + 1-phosphatidyl-1D-myo-inositol (1-18:0, 2-18:1)  (cytoplasm)
   Genes: INP53

350. PI 4,5-P2 phosphatase (1-18:0, 2-18:1), cytoplasm (No2) (r_3206No2)
   2.5253e-05 prot_O43001 + pmet_r_3206 → phosphate + 1-phosphatidyl-1D-myo-inositol 4-phosphate (1-18:0, 2-18:1)  (cytoplasm)
   Genes: INP52

351. PI 4,5-P2 phosphatase (1-18:0, 2-18:1), cytoplasm (No3) (r_3206No3)
   2.5253e-05 prot_Q12271 + pmet_r_3206 → phosphate + 1-phosphatidyl-1D-myo-inositol 4-phosphate (1-18:0, 2-18:1)  (cytoplasm)
   Genes: INP53

352. PI 4,5-P2 phosphatase (1-18:1, 2-18:1), cytoplasm (arm) (arm_r_3207)
   H2O + 1-phosphatidyl-1D-myo-inositol 4,5-bisphosphate (1-18:1, 2-18:1) → pmet_r_3207  (cytoplasm)
   Genes: INP51 or INP52 or INP53

353. PI 4,5-P2 phosphatase (1-18:1, 2-18:1), cytoplasm (No1) (r_3207No1)
   2.5253e-05 prot_P40559 + pmet_r_3207 → phosphate + 1-phosphatidyl-1D-myo-inositol 4-phosphate (1-18:1, 2-18:1)  (cytoplasm)
   Genes: INP51

354. PI 4-P phosphatase (1-18:1, 2-18:1), cytoplasm (arm) (arm_r_3159)
   H2O + 1-phosphatidyl-1D-myo-inositol 4-phosphate (1-18:1, 2-18:1) → pmet_r_3159  (cytoplasm)
   Genes: INP52 or INP53

355. PI 4-P phosphatase (1-18:1, 2-18:1), cytoplasm (No1) (r_3159No1)
   2.5253e-05 prot_O43001 + pmet_r_3159 → phosphate + 1-phosphatidyl-1D-myo-inositol (1-18:1, 2-18:1)  (cytoplasm)
   Genes: INP52

356. PI 4-P phosphatase (1-18:1, 2-18:1), cytoplasm (No2) (r_3159No2)
   2.5253e-05 prot_Q12271 + pmet_r_3159 → phosphate + 1-phosphatidyl-1D-myo-inositol (1-18:1, 2-18:1)  (cytoplasm)
   Genes: INP53

357. PI 4,5-P2 phosphatase (1-18:1, 2-18:1), cytoplasm (No2) (r_3207No2)
   2.5253e-05 prot_O43001 + pmet_r_3207 → phosphate + 1-phosphatidyl-1D-myo-inositol 4-phosphate (1-18:1, 2-18:1)  (cytoplasm)
   Genes: INP52

358. PI 4,5-P2 phosphatase (1-18:1, 2-18:1), cytoplasm (No3) (r_3207No3)
   2.5253e-05 prot_Q12271 + pmet_r_3207 → phosphate + 1-phosphatidyl-1D-myo-inositol 4-phosphate (1-18:1, 2-18:1)  (cytoplasm)
   Genes: INP53

359. triose-phosphate isomerase (No1) (r_1054No1)
   dihydroxyacetone phosphate + 5.5556e-07 prot_P07669 → glyceraldehyde 3-phosphate  (cytoplasm)
   Genes: TPI1

360. triose-phosphate isomerase (reversible) (No1) (r_1054_REVNo1)
   glyceraldehyde 3-phosphate + 1.6633e-08 prot_P07669 → dihydroxyacetone phosphate  (cytoplasm)
   Genes: TPI1